Coenzyme A biosynthesis in Ectopseudomonas toyotomiensis

Class: Cofactor biosynthesis. Proteins placed by automatic annotation (unreviewed entries).

Sub-pathway: CoA from (R)-pantothenate
Step 1 of 5: pantothenate kinase (EC 2.7.1.33). Genes: coaX (SAMN05216177_1306, A0A1I5Z6F3)
  (R)-pantothenate + ATP = (R)-4'-phosphopantothenate + ADP + H(+) [RHEA:16373]
Step 3 of 5: phosphopantothenoylcysteine decarboxylase (EC 4.1.1.36); phosphopantothenate--cysteine ligase (CTP) (EC 6.3.2.5). Genes: coaBC (SAMN05216177_11451, A0A1I5YIQ5)
  N-[(R)-4-phosphopantothenoyl]-L-cysteine + H(+) = (R)-4'-phosphopantetheine + CO2 [RHEA:16793]
  (R)-4'-phosphopantothenate + L-cysteine + CTP = N-[(R)-4-phosphopantothenoyl]-L-cysteine + CMP + diphosphate + H(+) [RHEA:19397]
Step 4 of 5: pantetheine-phosphate adenylyltransferase (EC 2.7.7.3). Genes: coaD (SAMN05216177_109204, A0A1I5WWW0)
  (R)-4'-phosphopantetheine + ATP + H(+) = 3'-dephospho-CoA + diphosphate [RHEA:19801]
Step 5 of 5: dephospho-CoA kinase (EC 2.7.1.24). Genes: coaE (SAMN05216177_11216, A0A1I5XXN1)
  3'-dephospho-CoA + ATP = ADP + CoA + H(+) [RHEA:18245]
